Fatty acid biosynthesis in Thalassiosira pseudonana CCMP1335
Subsystem of Path2Models BMID000000140726, a genome-scale metabolic model of Thalassiosira pseudonana CCMP1335. It holds 45 reactions and 19 genes.
The model assigns no subsystems; reactions are grouped by the KEGG pathway of their KEGG reaction, so a group may be only a fragment of its pathway. Arrows are two-way because the pipeline did not curate directions.

reaction | equation | compartment | EC | gene rule | PMID
MNXR59480_i: Acyl-[acyl-carrier-protein],hydrogen-donor:oxygen oxidoreductase | Oleoyl-[acyl-carrier protein] + 2 H2O + an oxidized electron acceptor ⇌ Octadecanoyl-[acyl-carrier protein] + AH2 + dioxygen | intracellular | 1.14.19.2 | DES7 or THAPSDRAFT_22511 or THAPSDRAFT_bd1527 | -
MNXR1839_i: R07765 | H(+) + NADH(2-) + (2E)-Octadecenoyl-[acp] ⇌ Octadecanoyl-[acyl-carrier protein] + NAD(+) | intracellular | 1.3.1.93 | EAR1 or ECR1 or THAPSDRAFT_33911 | -
MNXR1835_i: Hexadecanoyl-[acyl-carrier protein]:malonyl-CoA C-acyltransferase(decarboxylating, oxoacyl- and enoyl-reducing) | H(+) + NADH(2-) + trans-Hexadec-2-enoyl-[acp] ⇌ NAD(+) + palmitoyl-[acyl-carrier protein] | intracellular | 1.3.1.9, 2.3.1.86 | EAR1 | -
MNXR36453_i: R07762 | CO(2) + 3-Oxostearoyl-[acp] + holo-[acyl-carrier protein] ⇌ carboxyacetyl-[acyl-carrier protein] + palmitoyl-[acyl-carrier protein] | intracellular | 2.3.1.179, 2.3.1.199, 2.3.1.41 | KAS2 or THAPSDRAFT_5021 | -
MNXR60675_i: R08161 | 2 H2O + an oxidized electron acceptor + Hexadecenoyl-[acyl-carrier protein] ⇌ AH2 + dioxygen + palmitoyl-[acyl-carrier protein] | intracellular | 1.14.19.2 | DES7 | -
MNXR1836_i: Hexadecanoyl-[acyl-carrier protein:malonyl-CoA C-acyltransferase(decarboxylating, oxoacyl- and enoyl-reducing and thioester-hydrolysing) | H(+) + trans-Hexadec-2-enoyl-[acp] + NADPH ⇌ NADP(+) + palmitoyl-[acyl-carrier protein] | intracellular | 1.3.1.10, 2.3.1.85 | EAR1 | -
MNXR192_i: R07763 | H(+) + 3-Oxostearoyl-[acp] + NADPH ⇌ 3-Hydroxyoctadecanoyl-[acp] + NADP(+) | intracellular | 1.1.1.100 | THAPSDRAFT_270321 or THAPSDRAFT_22650 | -
MNXR148_i: R07764 | H2O + (2E)-Octadecenoyl-[acp] ⇌ 3-Hydroxyoctadecanoyl-[acp] | intracellular | 4.2.1.134 | THAPSDRAFT_34681 | -
MNXR190_i: (3R)-3-Hydroxypalmitoyl-[acyl-carrier-protein]:NADP+ oxidoreductase | H(+) + 3-oxopalmitoyl-[acyl-carrier protein] + NADPH ⇌ (3R)-3-Hydroxypalmitoyl-[acyl-carrier protein] + NADP(+) | intracellular | 1.1.1.100, 2.3.1.85, 2.3.1.86 | THAPSDRAFT_270321 | -
MNXR146_i: (3R)-3-Hydroxypalmitoyl-[acyl-carrier-protein] hydro-lyase | H2O + trans-Hexadec-2-enoyl-[acp] ⇌ (3R)-3-Hydroxypalmitoyl-[acyl-carrier protein] | intracellular | 2.3.1.85, 2.3.1.86, 4.2.1.59, 4.2.1.61 | THAPSDRAFT_34681 | -
MNXR188_i: (3R)-3-Hydroxytetradecanoyl-[acyl-carrier-protein]:NADP+ oxidoreductase | H(+) + 3-Oxotetradecanoyl-[acp] + NADPH ⇌ (3R)-3-Hydroxytetradecanoyl-[acyl-carrier protein] + NADP(+) | intracellular | 1.1.1.100, 2.3.1.85, 2.3.1.86 | THAPSDRAFT_270321 | -
MNXR144_i: (3R)-3-Hydroxypalmitoyl-[acyl-carrier-protein] hydro-lyase | H2O + trans-Tetradec-2-enoyl-[acp] ⇌ (3R)-3-Hydroxytetradecanoyl-[acyl-carrier protein] | intracellular | 2.3.1.85, 2.3.1.86, 4.2.1.59, 4.2.1.61 | THAPSDRAFT_34681 | -
MNXR186_i: (3R)-3-Hydroxydodecanoyl-[acyl-carrier-protein]:NADP+ oxidoreductase | H(+) + 3-Oxododecanoyl-[acp] + NADPH ⇌ (R)-3-Hydroxydodecanoyl-[acp] + NADP(+) | intracellular | 1.1.1.100, 2.3.1.85, 2.3.1.86 | THAPSDRAFT_270321 | -
MNXR142_i: (3R)-3-Hydroxybutanoyl-[acyl-carrier-protein] hydro-lyase | H2O + trans-Dodec-2-enoyl-[acp] ⇌ (R)-3-Hydroxydodecanoyl-[acp] | intracellular | 2.3.1.85, 2.3.1.86, 4.2.1.58, 4.2.1.59, 4.2.1.60, 4.2.1.61 | THAPSDRAFT_34681 | -
MNXR185_i: (3R)-3-Hydroxydecanoyl-[acyl-carrier-protein]:NADP+ oxidoreductase | H(+) + 3-Oxodecanoyl-[acp] + NADPH ⇌ (3R)-3-Hydroxydecanoyl-[acyl-carrier protein] + NADP(+) | intracellular | 1.1.1.100, 2.3.1.85, 2.3.1.86 | THAPSDRAFT_270321 | -
MNXR141_i: (3R)-3-Hydroxybutanoyl-[acyl-carrier-protein] hydro-lyase | H2O + trans-Dec-2-enoyl-[acp] ⇌ (3R)-3-Hydroxydecanoyl-[acyl-carrier protein] | intracellular | 2.3.1.85, 2.3.1.86, 4.2.1.58, 4.2.1.59, 4.2.1.60, 4.2.1.61 | THAPSDRAFT_34681 | -
MNXR196_i: (3R)-3-Hydroxyoctanoyl-[acyl-carrier-protein]:NADP+ oxidoreductase | H(+) + 3-Oxooctanoyl-[acp] + NADPH ⇌ (3R)-3-Hydroxyoctanoyl-[acyl-carrier protein] + NADP(+) | intracellular | 1.1.1.100, 2.3.1.85, 2.3.1.86 | THAPSDRAFT_270321 | -
MNXR152_i: (3R)-3-Hydroxybutanoyl-[acyl-carrier-protein] hydro-lyase | H2O + trans-Oct-2-enoyl-[acp] ⇌ (3R)-3-Hydroxyoctanoyl-[acyl-carrier protein] | intracellular | 2.3.1.85, 2.3.1.86, 4.2.1.58, 4.2.1.59, 4.2.1.61 | THAPSDRAFT_34681 | -
MNXR195_i: (3R)-3-Hydroxyhexanoyl-[acyl-carrier-protein]:NADP+ oxidoreductase | H(+) + 3-Oxohexanoyl-[acp] + NADPH ⇌ (R)-3-Hydroxyhexanoyl-[acp] + NADP(+) | intracellular | 1.1.1.100, 2.3.1.85, 2.3.1.86 | THAPSDRAFT_270321 | -
MNXR151_i: (3R)-3-Hydroxybutanoyl-[acyl-carrier-protein] hydro-lyase | H2O + trans-Hex-2-enoyl-[acp] ⇌ (R)-3-Hydroxyhexanoyl-[acp] | intracellular | 2.3.1.85, 2.3.1.86, 4.2.1.58, 4.2.1.59 | THAPSDRAFT_34681 | -
MNXR15709_i: (3R)-3-Hydroxybutanoyl-[acyl-carrier protein]:NADP+ oxidoreductase | H(+) + acetoacetyl-[acyl-carrier protein] + NADPH ⇌ NADP(+) + (3R)-3-Hydroxybutanoyl-[acyl-carrier protein] | intracellular | 1.1.1.100, 2.3.1.85, 2.3.1.86 | THAPSDRAFT_270321 | -
MNXR7646_i: (3R)-3-Hydroxybutanoyl-[acyl-carrier-protein] hydro-lyase | H2O + But-2-enoyl-[acyl-carrier protein] ⇌ (3R)-3-Hydroxybutanoyl-[acyl-carrier protein] | intracellular | 4.2.1.58, 4.2.1.59 | THAPSDRAFT_34681 | -
MNXR1832_i: Tetradecanoyl-[acyl-carrier protein]:malonyl-CoA C-acyltransferase(decarboxylating, oxoacyl- and enoyl-reducing and thioester-hydrolysing) | H(+) + trans-Tetradec-2-enoyl-[acp] + NADPH ⇌ NADP(+) + myristoyl-[acyl-carrier protein] | intracellular | 1.3.1.10, 2.3.1.85 | EAR1 | -
MNXR36129_i: Tetradecanoyl-[acyl-carrier protein]:malonyl-[acyl-carrier-protein] C-acyltransferase (decarboxylating) | CO(2) + 3-oxopalmitoyl-[acyl-carrier protein] + holo-[acyl-carrier protein] ⇌ carboxyacetyl-[acyl-carrier protein] + myristoyl-[acyl-carrier protein] | intracellular | 2.3.1.179, 2.3.1.180, 2.3.1.41, 2.3.1.85, 2.3.1.86 | KAS2 or THAPSDRAFT_5021 | -
MNXR36022_i: Acyl-[acyl-carrier-protein]:malonyl-[acyl-carrier-protein] C-acyltransferase (decarboxylating) | acetyl-[acyl-carrier protein] + carboxyacetyl-[acyl-carrier protein] ⇌ acetoacetyl-[acyl-carrier protein] + CO(2) + holo-[acyl-carrier protein] | intracellular | 2.3.1.179, 2.3.1.180, 2.3.1.41, 2.3.1.85, 2.3.1.86 | KAS3 or KAS2 or THAPSDRAFT_5021 | -
MNXR35617_i: acetyl-CoA:[acyl-carrier-protein] S-acetyltransferase | CoA + acetyl-[acyl-carrier protein] ⇌ acetyl-CoA(4-) + holo-[acyl-carrier protein] | intracellular | 2.3.1.179, 2.3.1.180, 2.3.1.38, 2.3.1.41, 2.3.1.85, 2.3.1.86 | KAS3 | -
MNXR54913_i: dodecanoyl-[acyl-carrier-protein]:malonyl-[acyl-carrier-protein] C-acyltransferase (decarboxylating) | CO(2) + 3-Oxotetradecanoyl-[acp] + holo-[acyl-carrier protein] ⇌ carboxyacetyl-[acyl-carrier protein] + a dodecanoyl-[acp] | intracellular | 2.3.1.179, 2.3.1.180, 2.3.1.41, 2.3.1.85, 2.3.1.86 | KAS2 or THAPSDRAFT_5021 | -
MNXR55308_i: Dodecanoyl-[acyl-carrier protein]:malonyl-CoA C-acyltransferase(decarboxylating, oxoacyl- and enoyl-reducing) | H(+) + NADH(2-) + trans-Dodec-2-enoyl-[acp] ⇌ a dodecanoyl-[acp] + NAD(+) | intracellular | 1.3.1.9, 2.3.1.86 | EAR1 | -
MNXR55309_i: Dodecanoyl-[acyl-carrier protein]: malonyl-CoA C-acyltransferase(decarboxylating, oxoacyl- and enoyl-reducing and thioester-hydrolysing) | H(+) + trans-Dodec-2-enoyl-[acp] + NADPH ⇌ NADP(+) + a dodecanoyl-[acp] | intracellular | 1.3.1.10, 2.3.1.85 | EAR1 | -
MNXR1826_i: Decanoyl-[acyl-carrier protein]:malonyl-CoA C-acyltransferase(decarboxylating, oxoacyl- and enoyl-reducing and thioester-hydrolysing) | H(+) + trans-Dec-2-enoyl-[acp] + NADPH ⇌ decanoyl-[acyl-carrier protein] + NADP(+) | intracellular | 1.3.1.10, 2.3.1.85 | EAR1 | -
MNXR36128_i: Decanoyl-[acyl-carrier protein]:malonyl-[acyl-carrier-protein] C-acyltransferase (decarboxylating) | CO(2) + 3-Oxododecanoyl-[acp] + holo-[acyl-carrier protein] ⇌ decanoyl-[acyl-carrier protein] + carboxyacetyl-[acyl-carrier protein] | intracellular | 2.3.1.179, 2.3.1.180, 2.3.1.41, 2.3.1.85, 2.3.1.86 | KAS2 or THAPSDRAFT_5021 | -
MNXR1825_i: Decanoyl-[acyl-carrier protein]:malonyl-CoA C-acyltransferase(decarboxylating, oxoacyl- and enoyl-reducing) | H(+) + NADH(2-) + trans-Dec-2-enoyl-[acp] ⇌ decanoyl-[acyl-carrier protein] + NAD(+) | intracellular | 1.3.1.9, 2.3.1.86 | EAR1 | -
MNXR1831_i: Tetradecanoyl-[acyl-carrier protein]:malonyl-CoA C-acyltransferase(decarboxylating, oxoacyl- and enoyl-reducing) | H(+) + NADH(2-) + trans-Tetradec-2-enoyl-[acp] ⇌ myristoyl-[acyl-carrier protein] + NAD(+) | intracellular | 1.3.1.9, 2.3.1.86 | EAR1 | -
MNXR1847_i: Octanoyl-[acyl-carrier protein]:malonyl-CoA C-acyltransferase(decarboxylating, oxoacyl- and enoyl-reducing) | H(+) + NADH(2-) + trans-Oct-2-enoyl-[acp] ⇌ NAD(+) + octanoyl-[acyl-carrier protein] | intracellular | 1.3.1.9, 2.3.1.86 | EAR1 | -
MNXR1845_i: Hexanoyl-[acyl-carrier protein]:malonyl-CoA C-acyltransferase(decarboxylating, oxoacyl- and enoyl-reducing) | H(+) + NADH(2-) + trans-Hex-2-enoyl-[acp] ⇌ Hexanoyl-[acp] + NAD(+) | intracellular | 1.3.1.9, 2.3.1.86 | EAR1 | -
MNXR36126_i: hexanoyl-[acyl-carrier protein]:malonyl-[acyl-carrier-protein] C-acyltransferase (decarboxylating) | CO(2) + 3-Oxooctanoyl-[acp] + holo-[acyl-carrier protein] ⇌ carboxyacetyl-[acyl-carrier protein] + Hexanoyl-[acp] | intracellular | 2.3.1.179, 2.3.1.180, 2.3.1.41, 2.3.1.85, 2.3.1.86 | KAS2 or THAPSDRAFT_5021 | -
MNXR1846_i: Hexanoyl-[acyl-carrier protein]:oxoacyl- and enoyl-reducing and thioester-hydrolysing) | H(+) + trans-Hex-2-enoyl-[acp] + NADPH ⇌ Hexanoyl-[acp] + NADP(+) | intracellular | 1.3.1.10, 2.3.1.85 | EAR1 | -
MNXR1848_i: Octanoyl-[acyl-carrier protein]:malonyl-CoA C-acyltransferase(decarboxylating, oxoacyl- and enoyl-reducing and thioester-hydrolysing) | H(+) + trans-Oct-2-enoyl-[acp] + NADPH ⇌ NADP(+) + octanoyl-[acyl-carrier protein] | intracellular | 1.3.1.10, 2.3.1.85 | EAR1 | -
MNXR1844_i: Butyryl-[acyl-carrier protein]:malonyl-CoA C-acyltransferase(decarboxylating, oxoacyl- and enoyl-reducing and thioester-hydrolysing) | H(+) + But-2-enoyl-[acyl-carrier protein] + NADPH ⇌ Butyryl-[acp] + NADP(+) | intracellular | 1.3.1.10 | EAR1 | -
MNXR36125_i: butyryl-[acyl-carrier protein]:malonyl-[acyl-carrier-protein] C-acyltransferase (decarboxylating) | CO(2) + 3-Oxohexanoyl-[acp] + holo-[acyl-carrier protein] ⇌ carboxyacetyl-[acyl-carrier protein] + Butyryl-[acp] | intracellular | 2.3.1.179, 2.3.1.180, 2.3.1.41, 2.3.1.85, 2.3.1.86 | KAS2 or THAPSDRAFT_5021 | -
MNXR1843_i: Butyryl-[acyl-carrier protein]:malonyl-CoA C-acyltransferase(decarboxylating, oxoacyl- and enoyl-reducing) | H(+) + NADH(2-) + But-2-enoyl-[acyl-carrier protein] ⇌ Butyryl-[acp] + NAD(+) | intracellular | 1.3.1.9, 2.3.1.86 | EAR1 | -
MNXR36127_i: Octanoyl-[acyl-carrier protein]:malonyl-[acyl-carrier-protein] C-acyltransferase (decarboxylating) | CO(2) + 3-Oxodecanoyl-[acp] + holo-[acyl-carrier protein] ⇌ carboxyacetyl-[acyl-carrier protein] + octanoyl-[acyl-carrier protein] | intracellular | 2.3.1.179, 2.3.1.180, 2.3.1.41, 2.3.1.85, 2.3.1.86 | KAS2 or THAPSDRAFT_5021 | -
MNXR35619_i: Malonyl-CoA:[acyl-carrier-protein] S-malonyltransferase | CoA + carboxyacetyl-[acyl-carrier protein] ⇌ malonyl-CoA(5-) + holo-[acyl-carrier protein] | intracellular | 2.3.1.0, 2.3.1.39, 2.3.1.85, 2.3.1.86 | MCT1 | -
MNXR358_i: Acetyl-CoA:carbon-dioxide ligase (ADP-forming) | H(+) + malonyl-CoA(5-) + ADP + phosphate ⇌ acetyl-CoA(4-) + ATP + bicarbonate | intracellular | 6.4.1.2 | THAPSDRAFT_12234 or ACC | -
MNXR2003_i: Palmitate:CoA ligase (AMP-forming) | diphosphate(3-) + AMP + palmitoyl-CoA ⇌ palmitate + CoA + ATP | intracellular | 6.2.1.12, 6.2.1.3 | ACS1 or THAPSDRAFT_270334 or ACS2_1 or FCL1 | -